# Nicotinate and nicotinamide metabolism - Vibrio tubiashii
KEGG pathway vtu00760
Organism: Vibrio tubiashii (Prokaryotes > Bacteria > other Gammaproteobacteria > Vibrio)
Projected from a reference pathway through KEGG orthologs, so not all of it need apply to this organism.
Only part of this genome's gene assignments is listed here.
Class: Metabolism > Metabolism of cofactors and vitamins

NAD biosynthesis, aspartate => quinolinate => NAD (module M00115, complete in this genome)
(1) L-Aspartate => Iminoaspartate. L-Aspartate + Oxygen <=> Iminoaspartate + Hydrogen peroxide (R00481, EC 1.4.3.16). Catalysed by L-aspartate oxidase: IX91_12860.
(2) Iminoaspartate => Quinolinate. Quinolinate + 2 H2O + Orthophosphate <=> Iminoaspartate + Glycerone phosphate (R04292, EC 2.5.1.72). Catalysed by quinolinate synthase: IX91_05585.
(3) Quinolinate => Nicotinate D-ribonucleotide. Nicotinate D-ribonucleotide + Diphosphate + CO2 <=> Quinolinate + 5-Phospho-alpha-D-ribose 1-diphosphate (R03348, EC 2.4.2.19). Catalysed by nicotinate-nucleotide pyrophosphorylase (carboxylating): IX91_02270.
(4) Nicotinate D-ribonucleotide <=> Deamino-NAD+. ATP + Nicotinate D-ribonucleotide <=> Diphosphate + Deamino-NAD+ (R03005, EC 2.7.7.18). Catalysed by nicotinate-nucleotide adenylyltransferase: IX91_21385.
(5) Deamino-NAD+ => NAD+. ATP + Deamino-NAD+ + Ammonia <=> AMP + Diphosphate + NAD+ (R00189, EC 6.3.1.5). Catalysed by NAD+ synthase: nadE (IX91_21390).

Further reactions
- Maleic acid <=> Fumarate (R01087, EC 5.2.1.1). Catalysed by maleate isomerase: IX91_15750.
- Succinate semialdehyde => Succinate. Succinate semialdehyde + NAD+ + H2O <=> Succinate + NADH + H+ (R00713, EC 1.2.1.16). Catalysed by succinate-semialdehyde dehydrogenase / glutarate-semialdehyde dehydrogenase: gabD (IX91_23095).
- Succinate semialdehyde => Succinate. Succinate semialdehyde + NADP+ + H2O <=> Succinate + NADPH + H+ (R00714, EC 1.2.1.16, 1.2.1.79). Catalysed by succinate-semialdehyde dehydrogenase / glutarate-semialdehyde dehydrogenase: gabD.
- Nicotinate D-ribonucleotide <=> Nicotinate. Nicotinate D-ribonucleotide + Diphosphate + ADP + Orthophosphate <=> Nicotinate + 5-Phospho-alpha-D-ribose 1-diphosphate + ATP + H2O + H+ (R01724, EC 6.3.4.21). Catalysed by nicotinate phosphoribosyltransferase: IX91_06520.
- Nicotinate D-ribonucleotide => Nicotinate D-ribonucleoside. Nicotinate D-ribonucleotide + H2O <=> Nicotinate D-ribonucleoside + Orthophosphate (R03346, EC 3.1.3.5). Catalysed by 5'-nucleotidase: IX91_19805; 5'/3'-nucleotidase: IX91_02175; 5'-nucleotidase / UDP-sugar diphosphatase: ushA (IX91_11105), IX91_21070.
- Nicotinate D-ribonucleoside <=> Nicotinate. Nicotinate D-ribonucleoside + Orthophosphate <=> Nicotinate + alpha-D-Ribose 1-phosphate + H+ (R02295, EC 2.4.2.1). Catalysed by purine-nucleoside phosphorylase: deoD (IX91_12200), deoD (IX91_21915).
- Deamino-NAD+ => Nicotinate D-ribonucleotide. Deamino-NAD+ + H2O <=> AMP + Nicotinate D-ribonucleotide (R03004, EC 3.6.1.22, 3.6.1.9). Catalysed by NAD+ diphosphatase: IX91_13960; nucleoside triphosphate diphosphatase: mazG (IX91_12785).
- Nicotinamide => Nicotinate. Nicotinamide + H2O <=> Nicotinate + Ammonia (R01268, EC 3.5.1.19). Catalysed by nicotinamidase/pyrazinamidase: IX91_06530.
- NAD+ => Nicotinamide D-ribonucleotide. NAD+ + H2O <=> AMP + Nicotinamide D-ribonucleotide (R00103, EC 3.6.1.22, 3.6.1.9). Catalysed by NAD+ diphosphatase: IX91_13960; nucleoside triphosphate diphosphatase: mazG.
- Nicotinamide D-ribonucleotide <=> NAD+. ATP + Nicotinamide D-ribonucleotide <=> Diphosphate + NAD+ (R00137, EC 2.7.7.18). Catalysed by nicotinate-nucleotide adenylyltransferase: IX91_21385.
- NAD+ => NADP+. ATP + NAD+ <=> ADP + NADP+ (R00104, EC 2.7.1.23). Catalysed by NAD+ kinase: ppnK (IX91_03860).
- NAD+ <=> NADP+. NADPH + NAD+ <=> NADP+ + NADH (R00112, EC 1.6.1.1). Catalysed by NAD(P) transhydrogenase: IX91_14495.
- NAD+ => Nicotinamide. NAD+ + Histone N6-acetyl-L-lysine + H2O <=> Nicotinamide + Histone-L-lysine + O-Acetyl-ADP-ribose + H+ (R10633, EC 2.3.1.286). Catalysed by NAD-dependent protein deacetylase/lipoamidase: IX91_07640.
- NAD+ => Nicotinamide. NAD+ + Protein N6-acetyl-L-lysine + H2O <=> Nicotinamide + Protein lysine + O-Acetyl-ADP-ribose + H+ (R10634, EC 2.3.1.286). Catalysed by NAD-dependent protein deacetylase/lipoamidase: IX91_07640.
- NAD+ <=> NADP+. NADPH + NAD+ + H+ <=> NADP+ + NADH + H+ (R13176, EC 7.1.1.1). Catalysed by proton-translocating NAD(P)+ transhydrogenase subunit alpha: pntA (IX91_19380); proton-translocating NAD(P)+ transhydrogenase subunit beta: pntB (IX91_19385).
- Nicotinamide D-ribonucleotide => Nicotinate D-ribonucleotide. Nicotinamide D-ribonucleotide + H2O <=> Nicotinate D-ribonucleotide + Ammonia (R02322, EC 3.5.1.42). Catalysed by nicotinamide-nucleotide amidase: IX91_13220.
- Nicotinamide D-ribonucleotide => Nicotinamide-beta-riboside. Nicotinamide D-ribonucleotide + H2O <=> Nicotinamide-beta-riboside + Orthophosphate (R02323, EC 3.1.3.5). Catalysed by 5'-nucleotidase: IX91_19805; 5'/3'-nucleotidase: IX91_02175; 5'-nucleotidase / UDP-sugar diphosphatase: ushA, IX91_21070.
- Nicotinamide-beta-riboside <=> Nicotinamide. Nicotinamide-beta-riboside + Orthophosphate <=> Nicotinamide + alpha-D-Ribose 1-phosphate (R02294, EC 2.4.2.1). Catalysed by purine-nucleoside phosphorylase: deoD.

Modules complete in this genome
- NAD biosynthesis, aspartate => quinolinate => NAD (M00115)
